One subsystem of EMBL GEMs Oceanobacillus rekensis PT 11, a genome-scale metabolic model of Oceanobacillus rekensis PT 11: 32 reactions and 32 genes.
The model file names no subsystems; reactions are grouped by the subsystem or pathway that their identifiers have in BiGG, VMH, KEGG or MetaCyc, so a group may be only a fragment of its pathway.

reaction | equation | compartment | EC | gene rule | PMID
Acetylornithine deacetylase | N2-Acetyl-L-ornithine + H2O => Acetate + Ornithine | cytosol | 3.5.1.16 | WP_087973276.1 | -
Ornithine carbamoyltransferase | Carbamoyl phosphate + Ornithine <=> L-Citrulline + H+ + Phosphate | cytosol | 2.1.3.3 | WP_087974406.1 | -
Argininosuccinate synthase | L-Aspartate + ATP + L-Citrulline => AMP + N(omega)-(L-Arginino)succinate + H+ + Diphosphate | cytosol | 6.3.4.5 | WP_087973774.1 | -
Argininosuccinate lyase | N(omega)-(L-Arginino)succinate <=> L-Arginine + Fumarate | cytosol | 4.3.2.1 | WP_087973773.1 or WP_087974194.1 | -
Arginine decarboxylase | L-Arginine + H+ => Agmatine + CO2 | cytosol | 4.1.1.19 | - | -
Agmatinase | Agmatine + H2O => Putrescine + Urea | cytosol | 3.5.3.11 | WP_087972530.1 | -
Putrescine Transaminase | 2-Oxoglutarate + Putrescine => 4-Aminobutanal + L-Glutamate | cytosol | 2.6.1.82 | WP_087972110.1 | -
Aminobutyraldehyde dehydrogenase | 4-Aminobutanal + H2O + NAD+ => 4-Aminobutanoate + 2 H+ + NADH | cytosol | 1.2.1.3 | WP_087972246.1 | -
4-aminobutyrate transaminase | 4-Aminobutanoate + 2-Oxoglutarate => L-Glutamate + Succinic semialdehyde | cytosol | 2.6.1.19 | WP_087972110.1 or WP_087973407.1 or WP_087974268.1 | -
N-acetylglutamate synthase | Acetyl-CoA + L-Glutamate => N-Acetyl-L-glutamate + CoA + H+ | cytosol | 2.3.1.1 | WP_087973409.1 | -
Acetylglutamate kinase | N-Acetyl-L-glutamate + ATP => N-Acetyl-L-glutamyl 5-phosphate + ADP | cytosol | 2.7.2.8 | WP_087973408.1 | -
N-acetyl-g-glutamyl-phosphate reductase | N-Acetyl-L-glutamate 5-semialdehyde + NADP+ + Phosphate <=> N-Acetyl-L-glutamyl 5-phosphate + H+ + NADPH | cytosol | 1.2.1.38 | WP_087973410.1 | -
Acetylornithine transaminase | N2-Acetyl-L-ornithine + 2-Oxoglutarate <=> N-Acetyl-L-glutamate 5-semialdehyde + L-Glutamate | cytosol | 2.6.1.11 | WP_087972110.1 or WP_087973407.1 | -
N-acetylornithine deacetylase | N-Acetyl-L-glutamate 5-semialdehyde + H2O => Acetate + L-Glutamate 5-semialdehyde | cytosol | - | WP_087973276.1 | -
L-glutamate 5-semialdehyde dehydratase (spontaneous) | L-Glutamate 5-semialdehyde => 1-Pyrroline-5-carboxylate + H+ + H2O | cytosol | - | none (spontaneous) | -
1-pyrroline-5-carboxylate dehydrogenase | 1-Pyrroline-5-carboxylate + 2 H2O + NAD+ => L-Glutamate + H+ + NADH | cytosol | 1.5.1.12 | WP_087973204.1 | -
Glutamate 5-kinase | ATP + L-Glutamate => ADP + L-Glutamate 5-phosphate | cytosol | 2.7.2.11 | WP_087972303.1 or WP_087973430.1 | -
Glutamate-5-semialdehyde dehydrogenase | L-Glutamate 5-phosphate + H+ + NADPH => L-Glutamate 5-semialdehyde + NADP+ + Phosphate | cytosol | 1.2.1.41 | WP_087972302.1 or WP_087973429.1 | -
2-keto-4-methylthiobutyrate transamination | L-Glutamate + 2-keto-4-methylthiobutyrate => 2-Oxoglutarate + L-Methionine | cytosol | 2.6.1.5, 2.6.1.57 | WP_087973718.1 | -
Ornithine transaminase | 2-Oxoglutarate + Ornithine => L-Glutamate + L-Glutamate 5-semialdehyde | cytosol | 2.6.1.13 | WP_087972123.1 or WP_087973407.1 | -
Pyrroline-5-carboxylate reductase | 1-Pyrroline-5-carboxylate + 2 H+ + NADPH => NADP+ + L-Proline | cytosol | 1.5.1.2 | WP_087972304.1 or WP_087973964.1 | -
Proline dehydrogenase | FAD + L-Proline => 1-Pyrroline-5-carboxylate + FADH2 + H+ | cytosol | 1.5.99.8 | WP_087973551.1 | -
Succinate-semialdehyde dehydrogenase (NAD) | H2O + NAD+ + Succinic semialdehyde => 2 H+ + NADH + Succinate | cytosol | 1.2.1.24 | WP_087972369.1 or WP_087974319.1 or WP_087974760.1 | -
Succinate-semialdehyde dehydrogenase (NADP) | H2O + NADP+ + Succinic semialdehyde => 2 H+ + NADPH + Succinate | cytosol | 1.2.1.79 | WP_087971968.1 or WP_087974319.1 or WP_087974760.1 | -
Spermidine synthase | S-Adenosylmethioninamine + Putrescine => 5-Methylthioadenosine + H+ + Spermidine | cytosol | 2.5.1.16 | WP_087971913.1 | -
Methylthioadenosine nucleosidase | 5-Methylthioadenosine + H2O => 5-Methylthio-D-ribose + Adenine | cytosol | 3.2.2.9 | WP_087971753.1 | -
5-methylthioribose kinase | 5-Methylthio-D-ribose + ATP => ADP + H+ + 5-Methylthio-5-deoxy-D-ribose 1-phosphate | cytosol | 2.7.1.100 | - | -
5-methylthioribose-1-phosphate isomerase | 5-Methylthio-5-deoxy-D-ribose 1-phosphate <=> 5-Methylthio-5-deoxy-D-ribulose 1-phosphate | cytosol | 5.3.1.23 | - | -
5-Methylthio-5-deoxy-D-ribulose 1-phosphate dehydratase | 5-Methylthio-5-deoxy-D-ribulose 1-phosphate => H2O + 2,3-diketo-5-methylthio-1-phosphopentane | cytosol | 4.2.1.109 | - | -
2,3-diketo-5-methylthio-1-phosphopentane degradation reaction | 3 H2O + 2 NAD+ + 2,3-diketo-5-methylthio-1-phosphopentane => Formate + 4 H+ + 2 NADH + Phosphate + 2-keto-4-methylthiobutyrate | cytosol | - | - | -
Adenosylmethionine decarboxylase | S-Adenosyl-L-methionine + H+ => S-Adenosylmethioninamine + CO2 | cytosol | 4.1.1.50 | WP_087971987.1 | -
Carbamoyl-phosphate synthase (glutamine-hydrolysing) | 2 ATP + L-Glutamine + H2O + Bicarbonate => 2 ADP + Carbamoyl phosphate + L-Glutamate + 2 H+ + Phosphate | cytosol | 6.3.5.5 | WP_087972973.1 and WP_087972974.1 | -

Genes: WP_087972110.1, WP_087973407.1, WP_087974268.1, WP_087972246.1, WP_087973408.1, WP_087973409.1, WP_087973276.1, WP_087971987.1, WP_087972530.1, WP_087973410.1, WP_087973773.1, WP_087974194.1, WP_087973774.1, WP_087972973.1, WP_087972974.1, WP_087972302.1, WP_087973429.1, WP_087972303.1, WP_087973430.1, WP_087971753.1, WP_087974406.1, WP_087972123.1, WP_087973204.1, WP_087972304.1, WP_087973964.1, WP_087973551.1, WP_087971913.1, WP_087972369.1, WP_087974319.1, WP_087974760.1, WP_087971968.1, WP_087973718.1

Subsystem: Arginine and proline metabolism